Organism: Streptomyces luteolifulvus. Proteins placed by automatic annotation (unreviewed entries).

Sub-pathway: heme O from protoheme
Step 1 of 1: heme o synthase (EC 2.5.1.141). Genes: ctaB (F7R91_27105, A0A6H9UU02)
  heme b + (2E,6E)-farnesyl diphosphate + H2O = Fe(II)-heme o + diphosphate [RHEA:28070]

Pathway: heme O biosynthesis (porphyrin-containing compound metabolism) in Streptomyces luteolifulvus.
